Organism: Rattus norvegicus (translated from human by orthology)
Evidence: text mining, prediction, high-throughput screens or automatic expansion of pathway diagrams; not curated as such by hand

Text-mined or predicted regulation:
1. Transcription factors without a cited paper, each regulates transcription of [this gene product]: E2f4, Ets1, Hnf4a [PAZAR, DoRothEA confidence D]; Max [ENCODE-proximal]

Target: Rpl21-ps25
Identifier: D3Z9G3